Organism: Ectocarpus siliculosus. Proteins placed by automatic annotation (unreviewed entries).

Sub-pathway: IMP from AMP
Step 1 of 1: AMP deaminase (EC 3.5.4.6). Genes: Esi_0863_0002 (D7G829)
  AMP + H2O + H(+) = IMP + NH4(+) [RHEA:14777]

Sub-pathway: IMP from hypoxanthine
Step 1 of 1: hypoxanthine phosphoribosyltransferase (EC 2.4.2.8). Genes: Esi_0002_0301 (D7FQD8)
  IMP + diphosphate = hypoxanthine + 5-phospho-alpha-D-ribose 1-diphosphate [RHEA:17973]

Pathway: IMP biosynthesis via salvage pathway (purine metabolism) in Ectocarpus siliculosus.
